Pathway: Glyoxylate and dicarboxylate metabolism - Cronobacter universalis
KEGG pathway cui00630
Organism: Cronobacter universalis (Prokaryotes > Bacteria > Enterobacteria > Cronobacter)
Genes are placed on KEGG's reference pathway by orthology. The organism may not use every step.
Class: Metabolism > Carbohydrate metabolism

Glyoxylate cycle (module M00012, complete in this genome):
(1) Acetyl-CoA + Oxaloacetate <=> Citrate. Citrate + CoA <=> Acetyl-CoA + H2O + Oxaloacetate (R00351, EC 2.3.3.1). Catalysed by citrate synthase: gltA (AFK65_06090).
(2) Citrate <=> cis-Aconitate. Citrate <=> cis-Aconitate + H2O (R01325, EC 4.2.1.3). Catalysed by aconitate hydratase: AFK65_11055; aconitate hydratase 2 / 2-methylisocitrate dehydratase: AFK65_03735.
(3) cis-Aconitate <=> Isocitrate. Isocitrate <=> cis-Aconitate + H2O (R01900, EC 4.2.1.3). Catalysed by aconitate hydratase: AFK65_11055; aconitate hydratase 2 / 2-methylisocitrate dehydratase: AFK65_03735.
(4) Isocitrate => Glyoxylate. Isocitrate <=> Succinate + Glyoxylate (R00479, EC 4.1.3.1). Catalysed by isocitrate/methylisocitrate lyase: AFK65_17785.
(5) Acetyl-CoA + Glyoxylate <=> (S)-Malate. (S)-Malate + CoA <=> Acetyl-CoA + H2O + Glyoxylate (R00472, EC 2.3.3.9). Catalysed by malate synthase: AFK65_17790.
(6) (S)-Malate <=> Oxaloacetate. (S)-Malate + NAD+ <=> Oxaloacetate + NADH + H+ (R00342, EC 1.1.1.37). Catalysed by malate dehydrogenase: AFK65_01920.

Further reactions:
  Acetyl-CoA => Acetoacetyl-CoA. 2 Acetyl-CoA <=> CoA + Acetoacetyl-CoA (R00238, EC 2.3.1.9). Catalysed by acetyl-CoA C-acetyltransferase: AFK65_15840.
  2-Phosphoglycolate => Glycolate. 2-Phosphoglycolate + H2O <=> Glycolate + Orthophosphate (R01334, EC 3.1.3.18). Catalysed by phosphoglycolate phosphatase: AFK65_18235.
  Hydrogen peroxide => Oxygen. 2 Hydrogen peroxide <=> Oxygen + 2 H2O (R00009, EC 1.11.1.6). Catalysed by catalase: katE (AFK65_08305).
  Glycine => L-Serine. 5,10-Methylenetetrahydrofolate + Glycine + H2O <=> Tetrahydrofolate + L-Serine (R00945, EC 2.1.2.1). Catalysed by glycine hydroxymethyltransferase: AFK65_14760.
  Hydroxypyruvate => D-Glycerate. D-Glycerate + NAD+ <=> Hydroxypyruvate + NADH + H+ (R01388, EC 1.1.1.81). Catalysed by glyoxylate/hydroxypyruvate/2-ketogluconate reductase: AFK65_18980; glyoxylate/hydroxypyruvate reductase: ghrA (AFK65_07430).
  Hydroxypyruvate => D-Glycerate. D-Glycerate + NADP+ <=> Hydroxypyruvate + NADPH + H+ (R01392, EC 1.1.1.79, 1.1.1.81). Catalysed by glyoxylate/hydroxypyruvate/2-ketogluconate reductase: AFK65_18980; glyoxylate/hydroxypyruvate reductase: ghrA.
  Glycine => Ammonia. Glycine + Tetrahydrofolate + NAD+ <=> 5,10-Methylenetetrahydrofolate + Ammonia + CO2 + NADH + H+ (R01221, EC 1.4.1.27). Catalysed by glycine cleavage system P protein (glycine dehydrogenase): AFK65_15970; dihydrolipoyl dehydrogenase: AFK65_03720; glycine cleavage system T protein (aminomethyltransferase): gcvT (AFK65_15980); glycine cleavage system H protein: AFK65_15975.
  Formate <=> CO2. Formate + NAD+ <=> H+ + CO2 + NADH (R00519, EC 1.17.1.9). Catalysed by formate dehydrogenase major subunit: AFK65_00500, AFK65_00505, AFK65_04645; formate dehydrogenase iron-sulfur subunit: AFK65_00495; formate dehydrogenase subunit gamma: AFK65_00490.
  Glycolaldehyde <=> Glycolate. Glycolaldehyde + NAD+ + H2O <=> Glycolate + NADH + H+ (R01333, EC 1.2.1.21). Catalysed by lactaldehyde dehydrogenase / glycolaldehyde dehydrogenase: AFK65_10640.
  Glycolate <=> Glyoxylate. Glycolate + NADP+ <=> Glyoxylate + NADPH + H+ (R00465, EC 1.1.1.79). Catalysed by glyoxylate/hydroxypyruvate/2-ketogluconate reductase: AFK65_18980; glyoxylate/hydroxypyruvate reductase: ghrA.
  L-Glutamate => L-Glutamine. ATP + L-Glutamate + Ammonia <=> ADP + Orthophosphate + L-Glutamine (R00253, EC 6.3.1.2). Catalysed by glutamine synthetase: glnA (AFK65_19640).
  D-Glycerate => 2-Phospho-D-glycerate. D-Glycerate + ATP <=> 2-Phospho-D-glycerate + ADP (R08572, EC 2.7.1.165). Catalysed by glycerate 2-kinase: AFK65_05300.
  Acetate => Acetyl-CoA. ATP + Acetate + CoA <=> AMP + Diphosphate + Acetyl-CoA (R00235, EC 6.2.1.1). Catalysed by acetyl-CoA synthetase: AFK65_17460.
  4-Hydroxy-2-oxoglutarate <=> Pyruvate + Glyoxylate (R00470, EC 4.1.3.42). Catalysed by 2-dehydro-3-deoxyphosphogluconate aldolase / (4S)-4-hydroxy-2-oxoglutarate aldolase: AFK65_11930.
  N-Formylderivatives => Formate. 10-Formyltetrahydrofolate + H2O <=> Formate + Tetrahydrofolate (R00944, EC 3.5.1.10). Catalysed by formyltetrahydrofolate deformylase: AFK65_11270.

Compounds on the reference map, across all species:
Oxygen; CO2; Ammonia; Pyruvate; Acetyl-CoA; L-Glutamate; 2-Oxoglutarate; Hydrogen peroxide; Acetate; Oxaloacetate; Glycine; Succinate; Glyoxylate; Formate; L-Glutamine; L-Serine; Succinyl-CoA; Propanoyl-CoA; Glycerone phosphate; Butanoyl-CoA; (S)-Malate; Citrate; Glycolate; Hydroxypyruvate; 3-Phospho-D-glycerate; Oxalate; D-Glycerate; Glycolaldehyde; Isocitrate; Oxalyl-CoA; Acetoacetyl-CoA; cis-Aconitate; meso-Tartaric acid; 2-Phospho-D-glycerate; (S)-Methylmalonyl-CoA; Formyl-CoA; Crotonoyl-CoA; Pentanoyl-CoA; (R,R)-Tartaric acid; Dihydroxyfumarate; 2-Phosphoglycolate; 4-Hydroxy-2-oxoglutarate; 2-Hydroxy-3-oxopropanoate; D-Ribulose 1,5-bisphosphate; (R)-Methylmalonyl-CoA; Ethylene glycol; Mesaconate; 3-Ethylmalate; 3-Oxalomalate; 3-Propylmalate; Formyl phosphate; 2-Hydroxy-3-oxoadipate; 2-Hydroxy-3-oxosuccinate; trans-2,3-Epoxysuccinate; (R)-3-Hydroxybutanoyl-CoA; L-threo-3-Methylaspartate; L-Malyl-CoA; L-erythro-3-Methylmalyl-CoA; 2-Methylfumaryl-CoA; N-Formylderivatives; (2S)-Ethylmalonyl-CoA; (2S)-Methylsuccinyl-CoA; (2R)-Ethylmalonyl-CoA; D-Ribulose 1-phosphate

Modules complete in this genome:
  Glyoxylate cycle (M00012)
  Glycine cleavage system (M00621)

Related pathways:
  Glycolysis / Gluconeogenesis; Citrate cycle (TCA cycle); Pentose phosphate pathway; Ascorbate and aldarate metabolism; Fatty acid degradation; Purine metabolism; Alanine, aspartate and glutamate metabolism; Glycine, serine and threonine metabolism; Pyruvate metabolism; Carbon fixation by Calvin cycle; Vitamin B6 metabolism; Nitrogen metabolism
